Splenic Hypoplasia
Mus musculus, Rat Genome Database disease ontology annotations

Identifier: DOID:9003735
Synonyms: Asplenia; Familial Asplenia; FAMILIAL ISOLATED CONGENITAL ASPLENIA; ICAS; Isolated Congenital Asplenia; Isolated Congenital Hyposplenia
Parent terms: is a primary immunodeficiency disease
Evidence codes: ISO sequence orthology

Genes annotated directly (5):
- Dnah11 (dynein, axonemal, heavy chain 11): ISO from ClinVar PMID:24033266
- Dynlt2b (dynein light chain Tctex-type 2B): ISO from ClinVar PMID:25741868
- Kmt2d (lysine (K)-specific methyltransferase 2D): ISO from ClinVar PMID:28492532
- Rpsa (ribosomal protein SA): ISO from OMIM; ISO from ClinVar PMID:17576681
- Slc35a2 (solute carrier family 35 (UDP-galactose transporter), member A2): ISO from ClinVar
